One subsystem of 2259134.3 (emmamglass/Bacterial_Pathogens_GENRE_Database), a genome-scale metabolic model of Sutterella megalosphaeroides: 8 reactions and 7 genes.
The model file names no subsystems; reactions are grouped by the subsystem or pathway that their identifiers have in BiGG, VMH, KEGG or MetaCyc, so a group may be only a fragment of its pathway.
Gene identifiers with a prefix, such as abut:Ami103574_05030, appear to be sequence matches in KEGG and can belong to other species.

1. primary_alcohol:NAD+ oxidoreductase, EC 1.1.1.1, 1.1.1.71
   1-Alcohol + NAD <=> NADH + H+ + RCHO  (cytosol)
   Genes: abut:Ami103574_05030 or bpw:WESB_2104

2. Aldehyde:NAD+ oxidoreductase, EC 1.2.1.3, 1.2.1.5
   H2O + NAD + RCHO <=> Fatty acid + NADH + 2 H+  (cytosol)
   Genes: sutt:SUTMEG_12740

3. Long-chain-fatty-acid:[acyl-carrier-protein] ligase (AMP-forming), EC 6.2.1.20
   Higher fatty acid + ATP + ACP <=> PPi + AMP + H+ + Acyl-[acyl-carrier protein]  (cytosol)
   Genes: lne:FZC33_29490

4. Butanoyl-CoA:oxygen 2-oxidoreductase, EC 1.3.3.6, 1.3.8.1, 1.3.99.-
   Butyryl-CoA + FAD <=> Crotonyl-CoA + FADH2  (cytosol)
   Genes: boz:DBV39_08730 or fnu:FN1424

5. Probable Enoyl-Coa Hydratase/Isomerase, EC 4.2.1.-, 4.2.1.17, 4.2.1.55
   Crotonyl-CoA + H2O <=> (S)-3-Hydroxybutyryl-CoA  (cytosol)
   Genes: rav:AAT18_02535

6. Lauroyl-CoA:(acceptor) 2,3-oxidoreductase, EC 1.3.3.6, 1.3.99.-, 1.3.99.13
   FADH2 + (2E)-Dodecenoyl-CoA => Lauroyl-CoA + FAD  (cytosol)
   Genes: boz:DBV39_08730

7. Octanoyl-CoA:oxygen 2-oxidoreductase, EC 1.3.3.6, 1.3.99.-, 1.3.99.13
   FADH2 + (2E)-Octenoyl-CoA => Octanoyl-CoA + FAD  (cytosol)
   Genes: boz:DBV39_08730

8. Decanoyl-CoA:(acceptor) 2,3-oxidoreductase, EC 1.3.3.6, 1.3.99.-, 1.3.99.13
   FADH2 + (2E)-Decenoyl-CoA => Decanoyl-CoA + FAD  (cytosol)
   Genes: boz:DBV39_08730

Genes: rav:AAT18_02535, abut:Ami103574_05030, bpw:WESB_2104, lne:FZC33_29490, sutt:SUTMEG_12740, boz:DBV39_08730, fnu:FN1424

Subsystem: Fatty Acid Degradation